Organism: Chenopodium quinoa
Source: MapMan bin assignment (PLAZA 5.0)

Genes assigned to this bin (6):
AUR62003197, AUR62008014, LOC110686210, LOC110698498, LOC110705051, LOC110722922

MapMan bin: Cytoskeleton organisation > cytoskeleton-plasma membrane-cell wall interface > integrin-like protein (AT14a)
Identifier: 20.6.1
Parent bin: Cytoskeleton organisation > cytoskeleton-plasma membrane-cell wall interface
